A KEGG organism pathway
Organism: Shewanella mesophila (Prokaryotes > Bacteria > other Gammaproteobacteria > Shewanella)
Derived from the reference map by orthology, which does not show that the pathway is active here.
Only part of this genome's gene assignments is listed here.

## Reaction sequence 1
(1) beta-D-Glucose 6-phosphate => D-Glucono-1,5-lactone 6-phosphate. beta-D-Glucose 6-phosphate + NADP+ <=> D-Glucono-1,5-lactone 6-phosphate + NADPH + H+ (R02736, EC 1.1.1.363, 1.1.1.49). Catalysed by glucose-6-phosphate 1-dehydrogenase: zwf (K0I73_08970). Alternatively: beta-D-Glucose 6-phosphate + NAD+ <=> D-Glucono-1,5-lactone 6-phosphate + NADH + H+ (R10907, EC 1.1.1.363). Catalysed by glucose-6-phosphate 1-dehydrogenase: zwf.
(2) D-Glucono-1,5-lactone 6-phosphate => 6-Phospho-D-gluconate. D-Glucono-1,5-lactone 6-phosphate + H2O <=> 6-Phospho-D-gluconate (R02035, EC 3.1.1.31). Catalysed by 6-phosphogluconolactonase: pgl (K0I73_08975).
(3) 6-Phospho-D-gluconate => D-Ribulose 5-phosphate. 6-Phospho-D-gluconate + NADP+ <=> D-Ribulose 5-phosphate + CO2 + NADPH + H+ (R01528, EC 1.1.1.44). Catalysed by 6-phosphogluconate dehydrogenase: gndA (K0I73_06530). Alternatively: 6-Phospho-D-gluconate + NAD+ <=> D-Ribulose 5-phosphate + CO2 + NADH + H+ (R10221, EC 1.1.1.343). Catalysed by 6-phosphogluconate dehydrogenase: gndA.
(4) D-Ribulose 5-phosphate <=> D-Xylulose 5-phosphate (R01529, EC 5.1.3.1). Catalysed by ribulose-phosphate 3-epimerase: rpe (K0I73_01060).
(5) From the product of step 3: D-Ribulose 5-phosphate <=> D-Ribose 5-phosphate. D-Ribose 5-phosphate <=> D-Ribulose 5-phosphate (R01056, EC 5.3.1.6). Catalysed by ribose 5-phosphate isomerase A: rpiA (K0I73_14990).
(6) D-Ribose 5-phosphate + D-Xylulose 5-phosphate <=> Sedoheptulose 7-phosphate + D-Glyceraldehyde 3-phosphate. Sedoheptulose 7-phosphate + D-Glyceraldehyde 3-phosphate <=> D-Ribose 5-phosphate + D-Xylulose 5-phosphate (R01641, EC 2.2.1.1). Catalysed by transketolase: tkt (K0I73_15595).
(7) Sedoheptulose 7-phosphate + D-Glyceraldehyde 3-phosphate <=> D-Erythrose 4-phosphate + D-Fructose 6-phosphate (R08575, EC 2.2.1.2). Catalysed by transaldolase: tal (K0I73_13810).
(8) D-Erythrose 4-phosphate + D-Xylulose 5-phosphate <=> D-Fructose 6-phosphate + D-Glyceraldehyde 3-phosphate. D-Fructose 6-phosphate + D-Glyceraldehyde 3-phosphate <=> D-Erythrose 4-phosphate + D-Xylulose 5-phosphate (R01067, EC 2.2.1.1). Catalysed by transketolase: tkt.
(9) D-Fructose 6-phosphate <=> alpha-D-Glucose 6-phosphate. alpha-D-Glucose 6-phosphate <=> D-Fructose 6-phosphate (R13199, EC 5.3.1.9). Catalysed by glucose-6-phosphate isomerase: pgi (K0I73_13815).
(10) alpha-D-Glucose 6-phosphate <=> beta-D-Glucose 6-phosphate (R02739, EC 5.3.1.9). Catalysed by glucose-6-phosphate isomerase: pgi.

## Reaction sequence 2
(1) beta-D-Glucose 6-phosphate => D-Glucono-1,5-lactone 6-phosphate. Reaction R02736 (zwf), as in step 1 of reaction sequence 1.
(2) D-Glucono-1,5-lactone 6-phosphate => 6-Phospho-D-gluconate. Reaction R02035 (pgl), as in step 2 of reaction sequence 1.
(3) 6-Phospho-D-gluconate => 2-Dehydro-3-deoxy-6-phospho-D-gluconate. 6-Phospho-D-gluconate <=> 2-Dehydro-3-deoxy-6-phospho-D-gluconate + H2O (R02036, EC 4.2.1.12). Catalysed by phosphogluconate dehydratase: edd (K0I73_08980).
(4) 2-Dehydro-3-deoxy-6-phospho-D-gluconate <=> D-Glyceraldehyde 3-phosphate + Pyruvate (R05605, EC 4.1.2.14). Catalysed by 2-dehydro-3-deoxyphosphogluconate aldolase / (4S)-4-hydroxy-2-oxoglutarate aldolase: K0I73_08985.

## Further reactions
- D-Fructose 1,6-bisphosphate <=> D-Glyceraldehyde 3-phosphate. D-Fructose 1,6-bisphosphate <=> Glycerone phosphate + D-Glyceraldehyde 3-phosphate (R01068, EC 4.1.2.13). Catalysed by fructose-bisphosphate aldolase, class II: fba (K0I73_15580).
- D-Ribose 5-phosphate <=> 5-Phospho-alpha-D-ribose 1-diphosphate. ATP + D-Ribose 5-phosphate <=> AMP + 5-Phospho-alpha-D-ribose 1-diphosphate (R01049, EC 2.7.6.1). Catalysed by ribose-phosphate pyrophosphokinase: K0I73_04925.
- D-Xylulose 5-phosphate => D-Glyceraldehyde 3-phosphate. D-Xylulose 5-phosphate + Orthophosphate <=> Acetyl phosphate + D-Glyceraldehyde 3-phosphate + H2O (R01621, EC 4.1.2.9). Catalysed by xylulose-5-phosphate/fructose-6-phosphate phosphoketolase: K0I73_13800.
- D-Fructose 1,6-bisphosphate => D-Fructose 6-phosphate. D-Fructose 1,6-bisphosphate + H2O <=> D-Fructose 6-phosphate + Orthophosphate (R00762, EC 3.1.3.11). Catalysed by fructose-1,6-bisphosphatase I: K0I73_15240.
- alpha-D-Glucose 6-phosphate <=> beta-D-Fructose 6-phosphate (R02740, EC 5.3.1.9). Catalysed by glucose-6-phosphate isomerase: pgi.
- D-Gluconic acid => 2-Keto-D-gluconic acid. D-Gluconic acid + FAD <=> 2-Keto-D-gluconic acid + FADH2 (R01741, EC 1.1.99.3). Catalysed by gluconate 2-dehydrogenase gamma chain: K0I73_04505.
- D-Ribose <=> D-Ribose 5-phosphate. ATP + D-Ribose <=> ADP + D-Ribose 5-phosphate (R01051, EC 2.7.1.15). Catalysed by ribokinase: rbsK (K0I73_15385).
- alpha-D-Ribose 1-phosphate <=> D-Ribose 5-phosphate (R01057, EC 5.4.2.2, 5.4.2.7). Catalysed by phosphoglucomutase: pgm (K0I73_09720); phosphopentomutase: K0I73_05380.
- 2-Deoxy-D-ribose 1-phosphate <=> 2-Deoxy-D-ribose 5-phosphate (R02749, EC 5.4.2.7). Catalysed by phosphopentomutase: K0I73_05380.
- 2-Deoxy-D-ribose 5-phosphate <=> D-Glyceraldehyde 3-phosphate. 2-Deoxy-D-ribose 5-phosphate <=> D-Glyceraldehyde 3-phosphate + Acetaldehyde (R01066, EC 4.1.2.4). Catalysed by deoxyribose-phosphate aldolase: deoC (K0I73_05370), deoC (K0I73_18015).
- Deoxyribose <=> 2-Deoxy-D-ribose 5-phosphate. 2-Deoxy-D-ribose 5-phosphate + ADP <=> Deoxyribose + ATP (R02750, EC 2.7.1.15). Catalysed by ribokinase: rbsK.

This pathway is Pentose phosphate pathway - Shewanella mesophila.
KEGG pathway smes00030
Class: Metabolism > Carbohydrate metabolism

The pentose phosphate pathway is a process of glucose turnover that produces NADPH as reducing equivalents and pentoses as essential parts of nucleotides. There are two different phases in the pathway. One is irreversible oxidative phase in which glucose-6P is converted to ribulose-5P by oxidative decarboxylation, and NADPH is generated. The other is reversible non-oxidative phase in which phosphorylated sugars are interconverted to generate xylulose-5P, ribulose-5P, and ribose-5P. Phosphoribosyl pyrophosphate (PRPP) formed from ribose-5P is an activated compound used in the biosynthesis of histidine and purine/pyrimidine nucleotides. This pathway map also shows the Entner-Doudoroff pathway where 6-P-gluconate is dehydrated and then cleaved into pyruvate and glyceraldehyde-3P.

## Modules complete in this genome
- Pentose phosphate pathway (Pentose phosphate cycle) (M00004)
- PRPP biosynthesis, ribose-5P => PRPP (M00005)
- Pentose phosphate pathway, oxidative phase, glucose-6P => ribulose-5P (M00006)
- Pentose phosphate pathway, non-oxidative phase, fructose-6P => ribose-5P (M00007)
- Entner-Doudoroff pathway, glucose-6P => glyceraldehyde-3P + pyruvate (M00008)
